Coenzyme A biosynthesis in Rarobacter faecitabidus

Class: Cofactor biosynthesis. Proteins placed by automatic annotation (unreviewed entries).

Sub-pathway: CoA from (R)-pantothenate
Step 1 of 5: pantothenate kinase (EC 2.7.1.33). Genes: coaA (FB461_1590, A0A542ZXH8)
  (R)-pantothenate + ATP = (R)-4'-phosphopantothenate + ADP + H(+) [RHEA:16373]
Step 3 of 5: phosphopantothenoylcysteine decarboxylase (EC 4.1.1.36); phosphopantothenate--cysteine ligase (CTP) (EC 6.3.2.5). Genes: coaBC (FB461_0936, A0A542ZVP2)
  N-[(R)-4-phosphopantothenoyl]-L-cysteine + H(+) = (R)-4'-phosphopantetheine + CO2 [RHEA:16793]
  (R)-4'-phosphopantothenate + L-cysteine + CTP = N-[(R)-4-phosphopantothenoyl]-L-cysteine + CMP + diphosphate + H(+) [RHEA:19397]
Step 4 of 5: pantetheine-phosphate adenylyltransferase (EC 2.7.7.3). Genes: coaD (FB461_0570, A0A542ZUN9)
  (R)-4'-phosphopantetheine + ATP + H(+) = 3'-dephospho-CoA + diphosphate [RHEA:19801]
Step 5 of 5: dephospho-CoA kinase (EC 2.7.1.24). Genes: coaE (FB461_1022, A0A542ZVX0)
  3'-dephospho-CoA + ATP = ADP + CoA + H(+) [RHEA:18245]
